Organism: Physcomitrium patens
Source: MapMan bin assignment (PLAZA 5.0)

Genes assigned to this bin (3):
- LOC112279439 (large ribosomal subunit protein bL17c)
- LOC112289434 (large ribosomal subunit protein bL17c)
- LOC112290414 (large ribosomal subunit protein bL17c)

MapMan bin: Protein biosynthesis > organelle machinery > plastidial ribosome > large ribosomal subunit proteome > component psRPL17
Identifier: 17.7.2.1.15
Parent bin: Protein biosynthesis > organelle machinery > plastidial ribosome > large ribosomal subunit proteome
